Gut microbiome atlas model msp_0780: Ubiquinone and other terpenoid-quinone biosynthesis
Organism: unclassified Lachnoclostridium (metagenomic species pangenome msp_0780)
7 reactions.
The model file names no subsystems; reactions are grouped by the subsystem or pathway that their identifiers have in BiGG, VMH, KEGG or MetaCyc, so a group may be only a fragment of its pathway.

1. L-Tyrosine:2-oxoglutarate aminotransferase, EC 2.6.1.1, 2.6.1.1, 2.6.1.9, 2.6.1.5, 2.6.1.57, 2.6.1.9
   2-Oxoglutarate + L-Tyrosine <=> L-Glutamate + p-hydroxyphenylpyruvate  (cytosol)

2. 2-octaprenyl-6-hydroxyphenol methylase, EC 2.1.1.64
   S-Adenosyl-L-methionine + 2-Octaprenyl-6-hydroxyphenol => S-Adenosyl-homocysteine + H+ + 2-Octaprenyl-6-methoxyphenol  (cytosol)

3. 3-demethylubiquinone-9 3-o-methyltransferase, EC 2.1.1.64
   S-Adenosyl-L-methionine + 2-Octaprenyl-3-methyl-5-hydroxy-6-methoxy-1,4-benzoquinone <=> S-Adenosyl-homocysteine + Ubiquinone-8  (cytosol)

4. S-adenosyl-L-methionine:3-polyprenylcatechol 1-O-methyltransferase, EC 2.1.1.-
   S-Adenosyl-L-methionine + 3-Polyprenylcatechol <=> S-Adenosyl-homocysteine + 2-Polyprenyl-6-methoxyphenol  (cytosol)

5. rxn03397, EC 2.1.1.-
   S-Adenosyl-L-methionine + 2-Octaprenyl-6-methoxy-1,4-benzoquinone => S-Adenosyl-homocysteine + H+ + 2-Octaprenyl-3-methyl-6-methoxy-1,4-benzoquinone  (cytosol)

6. rxn04674, EC 2.1.1.-
   S-Adenosyl-L-methionine + Demethylphylloquinone => S-Adenosyl-homocysteine + H+ + Vitamin K1  (cytosol)

7. s-adenosylmethione:2-demethylmenaquinol methyltransferase, EC 2.1.1.-
   S-Adenosyl-L-methionine + H+ + 2dmmq7 => S-Adenosyl-homocysteine + mql7  (cytosol)